S-adenosylmethioninamine biosynthesis in Pseudoxanthomonas taiwanensis J19

Class: Amine and polyamine biosynthesis. Proteins placed by automatic annotation (unreviewed entries).

Sub-pathway: S-adenosylmethioninamine from S-adenosyl-L-methionine
Step 1 of 1: adenosylmethionine decarboxylase (EC 4.1.1.50). Genes: speD (L613_003000000310, A0A562DKI8)
  S-adenosyl-L-methionine + H(+) = S-adenosyl 3-(methylsulfanyl)propylamine + CO2 [RHEA:15981]
